MapMan bin: Polyamine metabolism > spermidine biosynthesis
Species: Manihot esculenta
Database: MapMan bin assignment (MapMan store resource 540)
Identifier: 8.2
Parent bin: Polyamine metabolism
Child terms with annotated genes: Polyamine metabolism > spermidine biosynthesis > S-adenosyl methionine decarboxylase (7); Polyamine metabolism > spermidine biosynthesis > spermidine synthase (2); Polyamine metabolism > spermidine biosynthesis > spermine synthase (1); Polyamine metabolism > spermidine biosynthesis > thermospermine synthase (3)

Polyamine metabolism > spermidine biosynthesis > S-adenosyl methionine decarboxylase (7):
- LOC110599775 (S-adenosylmethionine decarboxylase proenzyme)
- LOC110601356 (S-adenosylmethionine decarboxylase proenzyme 4)
- LOC110609675 (S-adenosylmethionine decarboxylase proenzyme)
- LOC110611148 (S-adenosylmethionine decarboxylase proenzyme 4)
- LOC110617423 (S-adenosylmethionine decarboxylase proenzyme)
- LOC110630917 (S-adenosylmethionine decarboxylase proenzyme)
- LOC110631050 (S-adenosylmethionine decarboxylase proenzyme)

Polyamine metabolism > spermidine biosynthesis > spermidine synthase (2):
LOC110629348, LOC110628403

Polyamine metabolism > spermidine biosynthesis > spermine synthase (1):
LOC110616518

Polyamine metabolism > spermidine biosynthesis > thermospermine synthase (3):
LOC110611001, LOC110601323, LOC110603650
